Organism: Cucumis sativus L.
Source: MapMan bin assignment (PLAZA 5.0)

Genes assigned to this bin (1):
- CsaV3_7G032320

MapMan bin: RNA processing > pre-mRNA splicing > U2-type-intron-specific major spliceosome > U5 small nuclear ribonucleoprotein particle (snRNP) > protein factor (PRPF8/SUS2)
Identifier: 16.2.1.4.4
Parent bin: RNA processing > pre-mRNA splicing > U2-type-intron-specific major spliceosome > U5 small nuclear ribonucleoprotein particle (snRNP)
